L-phenylalanine biosynthesis in Pedobacter soli

Class: Amino-acid biosynthesis. Proteins placed by automatic annotation (unreviewed entries).

Sub-pathway: phenylpyruvate from prephenate
Step 1 of 1: prephenate dehydratase (EC 4.2.1.51). Genes: SAMN04488024_11041 (A0A1G6ZDI4)
  prephenate + H(+) = 3-phenylpyruvate + CO2 + H2O [RHEA:21648]
